# Protein biosynthesis > ribosome biogenesis > small ribosomal subunit (SSU) > SSU processome > pre-40S ribosomal subunit nuclear assembly > UtpC module > assembly factor (RRP7)

Organism: Triticum dicoccoides
Source: MapMan bin assignment (PLAZA 5.0)

Genes assigned to this bin (2):
- LOC119317739 (uncharacterized LOC119317739)
- TRIDC6BG051910

Identifier: 17.1.3.2.1.4.2
Parent bin: Protein biosynthesis > ribosome biogenesis > small ribosomal subunit (SSU) > SSU processome > pre-40S ribosomal subunit nuclear assembly > UtpC module
